Organism: Amphiprion ocellaris. Proteins placed by automatic annotation (unreviewed entries).

Member: 2-methoxy-6-polyprenyl-1,4-benzoquinol methylase (EC 2.1.1.201). Genes: COQ5 (A0A3Q1B0K1)
  a 2-methoxy-6-(all-trans-polyprenyl)benzene-1,4-diol + S-adenosyl-L-methionine = a 5-methoxy-2-methyl-3-(all-trans-polyprenyl)benzene-1,4-diol + S-adenosyl-L-homocysteine + H(+) [RHEA:28286]
Member: 3-demethylubiquinol 3-O-methyltransferase (EC 2.1.1.64); polyprenyldihydroxybenzoate methyltransferase (EC 2.1.1.114). Genes: COQ3 (A0A3Q1CEN6)
  a 3-demethylubiquinol + S-adenosyl-L-methionine = a ubiquinol + S-adenosyl-L-homocysteine + H(+) [RHEA:44380]
  a 3-demethylubiquinone + S-adenosyl-L-methionine = a ubiquinone + S-adenosyl-L-homocysteine [RHEA:81215]
  a 3,4-dihydroxy-5-(all-trans-polyprenyl)benzoate + S-adenosyl-L-methionine = a 4-hydroxy-3-methoxy-5-(all-trans-polyprenyl)benzoate + S-adenosyl-L-homocysteine + H(+) [RHEA:44452]
Member: 4-hydroxybenzoate polyprenyltransferase (EC 2.5.1.39). Genes: COQ2 (A0A3Q1BJH6)
  an all-trans-polyprenyl diphosphate + 4-hydroxybenzoate = a 4-hydroxy-3-(all-trans-polyprenyl)benzoate + diphosphate [RHEA:44504]
  all-trans-decaprenyl diphosphate + 4-hydroxybenzoate = 4-hydroxy-3-(all-trans-decaprenyl)benzoate + diphosphate [RHEA:44564]
  all-trans-nonaprenyl diphosphate + 4-hydroxybenzoate = 4-hydroxy-3-(all-trans-nonaprenyl)benzoate + diphosphate [RHEA:17709]
Member: 4-hydroxybenzoate polyprenyltransferase (EC 2.5.1.39). Genes: UBIAD1 (A0A3Q1BBI4)
  all-trans-decaprenyl diphosphate + 4-hydroxybenzoate = 4-hydroxy-3-(all-trans-decaprenyl)benzoate + diphosphate [RHEA:44564]
  menadiol + (2E,6E,10E)-geranylgeranyl diphosphate = menaquinol-4 + diphosphate [RHEA:74083]
Member: 3-demethoxyubiquinol 3-hydroxylase (EC 1.14.99.60). Genes: COQ7 (A0A3Q1AK70)
  a 5-methoxy-2-methyl-3-(all-trans-polyprenyl)benzene-1,4-diol + AH2 + O2 = a 3-demethylubiquinol + A + H2O [RHEA:50908]
Member: 4-hydroxy-3-methoxy-5-polyprenylbenzoate decarboxylase (EC 4.1.1.130). Genes: COQ4 (A0A3Q1D3U7)
  a 4-hydroxy-3-methoxy-5-(all-trans-polyprenyl)benzoate + H(+) = a 2-methoxy-6-(all-trans-polyprenyl)phenol + CO2 [RHEA:81179]
Member: 2-methoxy-6-polyprenylphenol 4-hydroxylase (EC 1.14.15.46); 4-hydroxy-3-polyprenylbenzoate 5-hydroxylase (EC 1.14.15.45). Genes: COQ6 (A0A3Q1C556)
  a 2-methoxy-6-(all-trans-polyprenyl)phenol + 2 reduced [2Fe-2S]-[ferredoxin] + O2 + 2 H(+) = a 2-methoxy-6-(all-trans-polyprenyl)benzene-1,4-diol + 2 oxidized [2Fe-2S]-[ferredoxin] + H2O [RHEA:81183]
  a 4-hydroxy-3-(all-trans-polyprenyl)benzoate + 2 reduced [2Fe-2S]-[ferredoxin] + O2 + 2 H(+) = a 3,4-dihydroxy-5-(all-trans-polyprenyl)benzoate + 2 oxidized [2Fe-2S]-[ferredoxin] + H2O [RHEA:81195]
Other members. Genes: COQ8A (A0A3Q1B7L4), COQ9 (A0A3Q1D7W8)

Pathway: ubiquinone biosynthesis (cofactor biosynthesis) in Amphiprion ocellaris.
